A KEGG organism pathway
Organism: Metarhizium brunneum (Eukaryotes > Fungi > Ascomycetes > Sordariomycetes)
Derived from the reference map by orthology, which does not show that the pathway is active here.

## Genes
* mcm5 (26245051): DNA replication licensing factor MCM5 [K02209; EC 5.6.2.3]
* MCM (26238777): DNA replication licensing factor MCM7 [K02210; EC 5.6.2.3]
* mcm4 (26240610): DNA replication licensing factor MCM4 [K02212; EC 5.6.2.3]
* pol1 (26244829): DNA polymerase alpha subunit A [K02320; EC 2.7.7.7]
* POL12 (26245060): DNA polymerase alpha subunit B [K02321]
* pol2 (26240343): DNA polymerase epsilon subunit 1 [K02324; EC 2.7.7.7]
* dpb2 (26245636): DNA polymerase epsilon subunit 2 [K02325; EC 2.7.7.7]
* pol3 (26243449): DNA polymerase delta subunit 1 [K02327; EC 2.7.7.7]
* cdc1 (26243363): DNA polymerase delta subunit 2 [K02328]
* mcm2 (26246867): DNA replication licensing factor MCM2 [K02540; EC 5.6.2.3]
* mcm3 (26239172): DNA replication licensing factor MCM3 [K02541; EC 5.6.2.3]
* mcm6 (26241770): DNA replication licensing factor MCM6 [K02542; EC 5.6.2.3]
* pri1 (26240225): DNA primase small subunit [K02684; EC 2.7.7.102]
* G6M90_00g085030 (26246052): DNA primase large subunit [K02685]
* RNASEH1 (26247114): ribonuclease HI [K03469; EC 3.1.26.4]
* cdm1 (26241949): DNA polymerase delta subunit 4 [K03505]
* FEN1 (26242206): flap endonuclease-1 [K04799; EC 3.1.-.-]
* pcn1 (26240809): proliferating cell nuclear antigen [K04802]
* ssb1 (26241523): replication factor A1 [K07466]
* ssb2 (26237694): replication factor A2 [K10739]
* ssb3 (26247048): replication factor A3 [K10740]
* dna2 (26239671): DNA replication ATP-dependent helicase/nuclease Dna2 [K10742; EC 5.6.2.3, 3.1.-.-]
* rnh-201 (26242510): ribonuclease H2 subunit A [K10743; EC 3.1.26.4]
* cdc17 (26244858): DNA ligase 1 [K10747; EC 6.5.1.1, 6.5.1.6, 6.5.1.7]
* rfc1 (26242422): replication factor C subunit 1 [K10754]
* RFC2 (26240861): replication factor C subunit 2/4 [K10755]
* rfc4 (26243409): replication factor C subunit 2/4 [K10755]
* RFC3 (26241954): replication factor C subunit 3/5 [K10756]
* RFC5 (26242424): replication factor C subunit 3/5 [K10756]

The pathway described above: DNA replication - Metarhizium brunneum
KEGG pathway mbrn03030
Class: Genetic Information Processing > Replication and repair

A complex network of interacting proteins and enzymes is required for DNA replication. Generally, DNA replication follows a multistep enzymatic pathway. At the DNA replication fork, a DNA helicase (DnaB or MCM complex) precedes the DNA synthetic machinery and unwinds the duplex parental DNA in cooperation with the SSB or RPA. On the leading strand, replication occurs continuously in a 5 to 3 direction, whereas on the lagging strand, DNA replication occurs discontinuously by synthesis and joining of short Okazaki fragments. In prokaryotes, the leading strand replication apparatus consists of a DNA polymerase (pol III core), a sliding clamp (beta), and a clamp loader (gamma delta complex). The DNA primase (DnaG) is needed to form RNA primers. Normally, during replication of the lagging-strand DNA template, an RNA primer is removed either by an RNase H or by the 5 to 3 exonuclease activity of DNA pol I, and the DNA ligase joins the Okazaki fragments. In eukaryotes, three DNA polymerases (alpha, delta, and epsilon) have been identified. DNA primase forms a permanent complex with DNA polymerase alpha. PCNA and RFC function as a clamp and a clamp loader. FEN 1 and RNase H1 remove the RNA from the Okazaki fragments and DNA ligase I joins the DNA.
